umbelliferone biosynthesis

Organism: Zea mays CML69
Source: MaizeGDB_E2P2_CML69 E2P2 pathway table (computationally predicted pathway/genome database)

Identifier: PWY-6982
Pathway class: Coumarins Biosynthesis
Linked pathways: 4-coumarate -> phenylpropanoid biosynthesis, initial reactions
Evidence in the reference record: computational

Summary (from the reference record of this pathway):
Umbelliferone is a coumarin found in all higher plants and an important intermediate in the synthesis of more complex derivatives, such as poly-hydroxylated/methoxylated/prenylated coumarins, furanocoumarins and pyranocoumarins. Early tracer experiments performed with Anthoxanthum nitens (vanilla grass) and Melilotus officinalis [PMID 13805037] and with Lavandula angustifolia (lavender) [PMID 13873722] showed that cinnamate is incorporated into coumarin and 7-hydroxycoumarins and that para-hydroxylation was a prerequisite for ortho-hydroxylation. These observations lead to proposing that umbelliferone is formed after the ortho-hydroxylation of 4-coumarate that leads to synthesis of 2,4-dihydroxycinnamate, and that the latter is subsequently transformed into umbelliferone by the spontaneous closure of the lactone ring, which occurs under acidic or neutral conditions (reviewed in ). 4-coumaroyl 2'-hydroxylase, a 2-oxoglutarate-dependent dioxygenase enzyme that catalyzes this hydroxylation, was identified much later from the common rue, Ruta graveolens [PMID 22168819]. The purified enzyme could not accept 4-coumarate, but catalyzed the hydroxylation of the activated form 4-coumaroyl-CoA, producing 2,4-dihydroxycinnamate which undergoes spontaneous lactonization to form umbelliferone. The same enzyme can also hydroxylate 6'-hydroxyferuloyl-CoA, forming 6'-hydroxyferuloyl-CoA that lactonizes spontaneously to form scopoletin [PMID 22168819] (see scopoletin biosynthesis). and

Reactions in order:
1. 4-coumarate + coenzyme A + ATP => (E)-4-coumaroyl-CoA + AMP + diphosphate (EC 6.2.1.12; 4-COUMARATE--COA-LIGASE-RXN)
   enzyme: 4-coumarate--CoA ligase, encoded by Zm00020ab002470, Zm00020ab004500, Zm00020ab041190, Zm00020ab041240, Zm00020ab180210, Zm00020ab190200, Zm00020ab236760, Zm00020ab302820, Zm00020ab387170, Zm00020ab394840, Zm00020ab409510
2. (E)-4-coumaroyl-CoA + 2-oxoglutarate + dioxygen => 2,4-dihydroxycinnamoyl-CoA + succinate + CO2 (EC 1.14.11; RXN-12963)
   no enzyme is linked to this step in the database
3. 2,4-dihydroxycinnamoyl-CoA => umbelliferone + coenzyme A (RXN-12965; spontaneous)

Genes (11): Zm00020ab002470, Zm00020ab004500, Zm00020ab041190, Zm00020ab041240, Zm00020ab180210, Zm00020ab190200, Zm00020ab236760, Zm00020ab302820, Zm00020ab387170, Zm00020ab394840, Zm00020ab409510
